Histidine biosynthesis in Lawsonibacter asaccharolyticus OA10

Genome GCF_022453915.1 (Clostridia); 10 of 11 orthologous groups present.

- PrsA, Phosphoribosylpyrophosphate synthetase (COG0462; EC 2.7.6.1): L9O85_RS14615 (WP_276757606.1, 327 aa)
  D-ribose 5-phosphate + ATP = 5-phospho-alpha-D-ribose 1-diphosphate + AMP + H(+)
- HisG, ATP phosphoribosyltransferase (COG0040; EC 2.4.2.17): L9O85_RS06990 (WP_050624739.1, 213 aa)
  1-(5-phospho-beta-D-ribosyl)-ATP + diphosphate = 5-phospho-alpha-D-ribose 1-diphosphate + ATP
- HisI2, Phosphoribosyl-ATP pyrophosphohydrolase (COG0140; EC 3.6.1.31): L9O85_RS07035 (WP_050624748.1, 110 aa)
  1-(5-phospho-beta-D-ribosyl)-ATP + H2O = 1-(5-phospho-beta-D-ribosyl)-5'-AMP + diphosphate + H(+)
- HisI1, Phosphoribosyl-AMP cyclohydrolase (COG0139; EC 3.5.4.19): L9O85_RS07030 (WP_301580023.1, 106 aa)
  1-(5-phospho-beta-D-ribosyl)-5'-AMP + H2O = 1-(5-phospho-beta-D-ribosyl)-5-[(5-phospho-beta-D-ribosylamino)methylideneamino]imidazole-4-carboxamide
- HisA, Phosphoribosylformimino-5-aminoimidazole carboxamide ribonucleotide (ProFAR) isomerase (COG0106; EC 5.3.1.16): L9O85_RS07015 (WP_301580021.1, 240 aa)
  1-(5-phospho-beta-D-ribosyl)-5-[(5-phospho-beta-D-ribosylamino)methylideneamino]imidazole-4-carboxamide = 5-[(5-phospho-1-deoxy-D-ribulos-1-ylimino)methylamino]-1-(5-phospho-beta-D-ribosyl)imidazole-4-carboxamide
- HisF, Imidazole glycerol-phosphate, synthase subunit (COG0107; EC 4.3.2.10): L9O85_RS07020 (WP_050624745.1, 251 aa)
  5-[(5-phospho-1-deoxy-D-ribulos-1-ylimino)methylamino]-1-(5-phospho-beta-D-ribosyl)imidazole-4-carboxamide + L-glutamine = D-erythro-1-(imidazol-4-yl)glycerol 3-phosphate + 5-amino-1-(5-phospho-beta-D-ribosyl)imidazole-4-carboxamide + L-glutamate + H(+)
- HisH, Imidazole glycerol-phosphate synthase, glutamine amidotransferase subunit (COG0118; EC 4.3.2.10): L9O85_RS07010 (WP_108981261.1, 202 aa)
  5-[(5-phospho-1-deoxy-D-ribulos-1-ylimino)methylamino]-1-(5-phospho-beta-D-ribosyl)imidazole-4-carboxamide + L-glutamine = D-erythro-1-(imidazol-4-yl)glycerol 3-phosphate + 5-amino-1-(5-phospho-beta-D-ribosyl)imidazole-4-carboxamide + L-glutamate + H(+)
- HisB2, Imidazole glycerol-phosphate dehydratase (COG0131; EC 4.2.1.19): L9O85_RS07005 (WP_050624742.1, 203 aa)
  D-erythro-1-(imidazol-4-yl)glycerol 3-phosphate = 3-(imidazol-4-yl)-2-oxopropyl phosphate + H2O
- HIS2, Histidinol phosphatase, PHP family (COG1387; EC 3.1.3.15): L9O85_RS01655 (WP_301579324.1, 267 aa), L9O85_RS03000 (WP_301579541.1, 265 aa)
  L-histidinol phosphate + H2O = L-histidinol + phosphate
- HisD, Histidinol dehydrogenase (COG0141; EC 1.1.1.23): L9O85_RS06995 (WP_050624740.1, 425 aa)
  L-histidinol + 2 NAD(+) + H2O = L-histidine + 2 NADH + 3 H(+)
Not found in this genome: HisB1/GmhB (COG0241)
